proanthocyanidins biosynthesis from flavanols

Organism: Dianthus caryophyllus
Source: CarnationCyc enzyme list, placed on PMN pathways by enzyme name (computationally predicted pathway/genome database)

Identifier: PWY-641
Pathway class: Proanthocyanidin Biosynthesis
Linked pathways: an anthocyanidin -> anthocyanin biosynthesis; (2R,3S,4S)-leucocyanidin -> leucopelargonidin and leucocyanidin biosynthesis; (2R,3S,4S)-leucopelargonidin -> leucopelargonidin and leucocyanidin biosynthesis
Evidence in the reference record: experimental
References: PMID 12376625, 12368498, 11549766, 11283341

Summary (from the reference record of this pathway):
Proanthocyanin biosynthesis occurs in Arabidopsis mainly in the seed coat. Proanthocyanidin is a condensed tannin, or polymeric flavonol.

Steps:
1. a (2R,3S,4S)-leucoanthocyanidin + 2-oxoglutarate + dioxygen => a (4S)- 2,3-dehydroflavan-3,4-diol + succinate + CO2 + H2O (EC 1.14.20.4; RXN-18348)
   enzyme: anthocyanidin synthase, encoded by DCA35476, DCA21048, DCA23371
2. a (4S)- 2,3-dehydroflavan-3,4-diol + H+ => an anthocyanidin with a 3-hydroxy group + H2O (RXN-18349; spontaneous)
3. an anthocyanidin with a 3-hydroxy group + 2 NAD(P)H + H+ => a (2R,3R)-flavan-3-ol + 2 NAD(P)+ (EC 1.3.1.77; RXN-10693)
   enzyme: anthocyanidin reductase, encoded by DCA18650, DCA18651, DCA27434, DCA27436, DCA4659
4. a (2R,3R)-flavan-3-ol + UDP-α-D-glucose => a (2R,3R)-flavan-3-ol-3'-O-glucoside + UDP + H+ (EC 2.4.1; RXN-17698)
   no enzyme is linked to this step in the database
5. a (2R,3S,4S)-leucoanthocyanidin + NADPH + H+ => a (2R,3S)-flavan-3-ol + NADP+ + H2O (EC 1.17.1.3; RXN-10692)
   enzyme: leucoanthocyanidin reductase, encoded by DCA54814, DCA28693, DCA57975
6. a (2R,3S)-flavan-3-ol + UDP-α-D-glucose => a (2R,3S)-flavan-3-ol-3'-O-glucoside + UDP + H+ (EC 2.4.1; RXN-17699)
   no enzyme is linked to this step in the database
7. a (2R,3R)-flavan-3-ol-3'-O-glucoside + a (2R,3S)-flavan-3-ol-3'-O-glucoside + dioxygen => a proanthocyanidin + 2 H2O + 2 β-D-glucopyranose (RXN-10691)
   no enzyme is linked to this step in the database
   follows step 4

Genes (11): DCA35476, DCA21048, DCA23371, DCA18650, DCA18651, DCA27434, DCA27436, DCA4659, DCA54814, DCA28693, DCA57975
